A KEGG organism pathway
Organism: Archangium violaceum (Prokaryotes > Bacteria > Myxococcota > Archangium)
Derived from the reference map by orthology, which does not show that the pathway is active here.

Reaction sequence 1:
(1) L-Glutamate => gamma-L-Glutamyl-L-cysteine. ATP + L-Glutamate + L-Cysteine <=> ADP + Orthophosphate + gamma-L-Glutamyl-L-cysteine (R00894, EC 6.3.2.2). Catalysed by glutamate---cysteine ligase: JQX13_27165.
(2) gamma-L-Glutamyl-L-cysteine => Glutathione. ATP + gamma-L-Glutamyl-L-cysteine + Glycine <=> ADP + Orthophosphate + Glutathione (R00497, EC 6.3.2.3). Catalysed by glutathione synthase: gshB (JQX13_13995).

Further reactions:
* 5-Oxoproline => L-Glutamate. ATP + 5-Oxoproline + 2 H2O <=> ADP + Orthophosphate + L-Glutamate (R00251, EC 3.5.2.9). Catalysed by 5-oxoprolinase (ATP-hydrolysing) subunit A: JQX13_16705; 5-oxoprolinase (ATP-hydrolysing) subunit C: JQX13_16710.
* NADPH + Glutathione disulfide => NADP+ + Glutathione. 2 Glutathione + NADP+ <=> Glutathione disulfide + NADPH + H+ (R00115, EC 1.8.1.7). Catalysed by glutathione reductase (NADPH): gor (JQX13_16295).
* Glutathione => Glutathione disulfide. Hydrogen peroxide + 2 Glutathione <=> Glutathione disulfide + 2 H2O (R00274, EC 1.11.1.9). Catalysed by glutathione peroxidase: JQX13_19060.
* Glutathione => Cys-Gly + L-Glutamate. Glutathione + H2O <=> Cys-Gly + L-Glutamate (R00494, EC 3.4.19.13). Catalysed by gamma-glutamyltranspeptidase / glutathione hydrolase: ggt (JQX13_02260), JQX13_08425, ggt (JQX13_14770).
* Cys-Gly => Glycine + L-Cysteine. Cys-Gly + H2O <=> L-Cysteine + Glycine (R00899, EC 3.4.11.1). Catalysed by leucyl aminopeptidase: JQX13_33575.
* Glutathione + L-Amino acid => (5-L-Glutamyl)-L-amino acid + Cys-Gly. Glutathione + L-Amino acid <=> Cys-Gly + (5-L-Glutamyl)-L-amino acid (R01262, EC 2.3.2.2). Catalysed by gamma-glutamyltranspeptidase / glutathione hydrolase: ggt, JQX13_08425.
* RX + Glutathione => R-S-Glutathione. RX + Glutathione <=> Halide + R-S-Glutathione (R03522, EC 2.5.1.18). Catalysed by glutathione S-transferase: JQX13_00300, JQX13_00655, JQX13_01110, JQX13_04370, JQX13_04755, JQX13_04850, JQX13_10325, JQX13_13210, JQX13_15260, JQX13_16680, JQX13_22085, JQX13_24620, JQX13_28505, JQX13_29195, JQX13_32380, JQX13_36875, gstA (JQX13_49280).
* R-S-Glutathione => R-S-Cysteinylglycine + L-Glutamate. R-S-Glutathione + H2O <=> R-S-Cysteinylglycine + L-Glutamate (R03916, EC 2.3.2.2). Catalysed by gamma-glutamyltranspeptidase / glutathione hydrolase: ggt, JQX13_08425.
* R-S-Cysteinylglycine => S-Substituted L-cysteine + Glycine. R-S-Cysteinylglycine + H2O <=> S-Substituted L-cysteine + Glycine (R04951, EC 3.4.11.1). Catalysed by leucyl aminopeptidase: JQX13_33575.
* Glutathione <=> Cys-Gly + 5-Oxoproline (R11861, EC 4.3.2.7). Catalysed by glutathione-specific gamma-glutamylcyclotransferase: JQX13_32210.
* NADP+ => NADPH. Isocitrate + NADP+ <=> 2-Oxoglutarate + CO2 + NADPH + H+ (R00267, EC 1.1.1.42). Catalysed by isocitrate dehydrogenase: icd (JQX13_39395).
* NADP+ => NADPH. 6-Phospho-D-gluconate + NADP+ <=> D-Ribulose 5-phosphate + CO2 + NADPH + H+ (R01528, EC 1.1.1.44). Catalysed by 6-phosphogluconate dehydrogenase: gndA (JQX13_22560).
* NADP+ => NADPH. beta-D-Glucose 6-phosphate + NADP+ <=> D-Glucono-1,5-lactone 6-phosphate + NADPH + H+ (R02736, EC 1.1.1.363, 1.1.1.49). Catalysed by glucose-6-phosphate 1-dehydrogenase: zwf (JQX13_17200), zwf (JQX13_22570), zwf (JQX13_41165).
* Putrescine => Spermidine. S-Adenosylmethioninamine + Putrescine <=> 5'-Methylthioadenosine + Spermidine (R01920, EC 2.5.1.16). Catalysed by spermidine synthase: JQX13_05750, JQX13_05780, JQX13_24785, JQX13_35760.
* Cadaverine => Aminopropylcadaverine. S-Adenosylmethioninamine + Cadaverine <=> 5'-Methylthioadenosine + Aminopropylcadaverine (R08359, EC 2.5.1.16). Catalysed by spermidine synthase: JQX13_05750, JQX13_05780, JQX13_24785, JQX13_35760.

Name of this pathway: Glutathione metabolism - Archangium violaceum
KEGG pathway avm00480
Class: Metabolism > Metabolism of other amino acids

Modules complete in this genome:
* Glutathione biosynthesis, glutamate => glutathione (M00118)
